L-lysine biosynthesis via DAP pathway in Salipiger abyssi

Class: Amino-acid biosynthesis. Proteins placed by automatic annotation (unreviewed entries).

Sub-pathway: (S)-tetrahydrodipicolinate from L-aspartate
Step 1 of 4: aspartate kinase (EC 2.7.2.4). Genes: Ga0080574_TMP1202 (A0A1P8UQ63)
  L-aspartate + ATP = 4-phospho-L-aspartate + ADP [RHEA:23776]
Step 2 of 4: aspartate-semialdehyde dehydrogenase (EC 1.2.1.11). Genes: asd (Ga0080574_TMP2066, A0A1P8USL7)
  L-aspartate 4-semialdehyde + phosphate + NADP(+) = 4-phospho-L-aspartate + NADPH + H(+) [RHEA:24284]
Step 3 of 4: 4-hydroxy-tetrahydrodipicolinate synthase (EC 4.3.3.7). Genes: dapA (Ga0080574_TMP3594, A0A1P8UX04)
  L-aspartate 4-semialdehyde + pyruvate = (2S,4S)-4-hydroxy-2,3,4,5-tetrahydrodipicolinate + H2O + H(+) [RHEA:34171]
Step 4 of 4: 4-hydroxy-tetrahydrodipicolinate reductase (EC 1.17.1.8). Genes: dapB (Ga0080574_TMP4763, A0A1P8V0E5)
  (S)-2,3,4,5-tetrahydrodipicolinate + NADP(+) + H2O = (2S,4S)-4-hydroxy-2,3,4,5-tetrahydrodipicolinate + NADPH + H(+) [RHEA:35331]
  (S)-2,3,4,5-tetrahydrodipicolinate + NAD(+) + H2O = (2S,4S)-4-hydroxy-2,3,4,5-tetrahydrodipicolinate + NADH + H(+) [RHEA:35323]

Sub-pathway: LL-2,6-diaminopimelate from (S)-tetrahydrodipicolinate (succinylase route)
Step 1 of 3: 2,3,4,5-tetrahydropyridine-2,6-dicarboxylate N-succinyltransferase (EC 2.3.1.117). Genes: dapD (Ga0080574_TMP2419, A0A1P8UTN2)
  (S)-2,3,4,5-tetrahydrodipicolinate + succinyl-CoA + H2O = (S)-2-succinylamino-6-oxoheptanedioate + CoA [RHEA:17325]
Step 3 of 3: succinyl-diaminopimelate desuccinylase (EC 3.5.1.18). Genes: Ga0080574_TMP1890 (A0A1P8US39), dapE (Ga0080574_TMP2414, A0A1P8UTR8)
  N-succinyl-(2S,6S)-2,6-diaminopimelate + H2O = (2S,6S)-2,6-diaminopimelate + succinate [RHEA:22608]

Sub-pathway: DL-2,6-diaminopimelate from LL-2,6-diaminopimelate
Step 1 of 1: diaminopimelate epimerase (EC 5.1.1.7). Genes: dapF (Ga0080574_TMP2986, A0A1P8UVA5)
  (2S,6S)-2,6-diaminopimelate = meso-2,6-diaminopimelate [RHEA:15393]

Sub-pathway: L-lysine from DL-2,6-diaminopimelate
Step 1 of 1: diaminopimelate decarboxylase (EC 4.1.1.20). Genes: lysA (Ga0080574_TMP2395, A0A1P8UTK1)
  meso-2,6-diaminopimelate + H(+) = L-lysine + CO2 [RHEA:15101]
